One subsystem of EMBL GEMs Flavobacterium gilvum EM1308, a genome-scale metabolic model of Flavobacterium gilvum EM1308: 3 reactions and 4 genes.
The model file names no subsystems; reactions are grouped by the subsystem or pathway that their identifiers have in BiGG, VMH, KEGG or MetaCyc, so a group may be only a fragment of its pathway.

1. Acyl-CoA dehydrogenase (butanoyl-CoA), EC 1.3.99.2
   Crotonoyl-CoA + H+ + Nicotinamide adenine dinucleotide - reduced → Butanoyl-CoA + Nicotinamide adenine dinucleotide  (cytosol)
   Genes: WP_035637182.1 or WP_035638933.1 or WP_035639378.1

2. Acyl-CoA dehydrogenase (hexanoyl-CoA), EC 1.3.1.44
   H+ + Trans-Hex-2-enoyl-CoA + Nicotinamide adenine dinucleotide - reduced → Hexanoyl-CoA (n-C6:0CoA) + Nicotinamide adenine dinucleotide  (cytosol)
   Genes: WP_035637182.1

3. Fatty acid  CoA ligase  tetradecanoate
   ATP + Coenzyme A + Tetradecanoate (n-C14:0) → AMP + Diphosphate + Tetradecanoyl-CoA (n-C14:0CoA)  (cytosol)
   Genes: WP_035635693.1

Subsystem: Fatty Acid Degradation